EMBL GEMs Ekhidna lutea DSM 19307: Glycerophospholipid metabolism
Organism: Ekhidna lutea DSM 19307
84 reactions and 12 genes.
The model file names no subsystems; reactions are grouped by the subsystem or pathway that their identifiers have in BiGG, VMH, KEGG or MetaCyc, so a group may be only a fragment of its pathway.

reaction | equation | compartment | EC | gene rule | PMID
2AGPEAT160: 2-acyl-glycerophospho-ethanolamine acyltransferase (n-C16:0) | 2-Acyl-sn-glycero-3-phosphoethanolamine (n-C16:0) + ATP + Hexadecanoate (n-C16:0) → AMP + Phosphatidylethanolamine (dihexadecanoyl, n-C16:0) + Diphosphate | cytosol | 2.3.1.40 | WP_089355959.1 | -
2AGPEAT180: 2-acyl-glycerophospho-ethanolamine acyltransferase (n-C18:0) | 2-Acyl-sn-glycero-3-phosphoethanolamine (n-C18:0) + ATP + Octadecanoate (n-C18:0) → AMP + Phosphatidylethanolamine (dioctadecanoyl, n-C18:0) + Diphosphate | cytosol | 2.3.1.40 | WP_089355959.1 | -
2AGPGAT120: 2-acyl-glycerophospho-glycerol acyltransferase (n-C12:0) | 2-Acyl-sn-glycero-3-phosphoglycerol (n-C12:0) + ATP + Dodecanoate (n-C12:0) → AMP + Phosphatidylglycerol (didodecanoyl, n-C12:0) + Diphosphate | cytosol | - | WP_089355959.1 | -
2AGPGAT140: 2-acyl-glycerophospho-glycerol acyltransferase (n-C14:0) | 2-Acyl-sn-glycero-3-phosphoglycerol (n-C14:0) + ATP + Tetradecanoate (n-C14:0) → AMP + Phosphatidylglycerol (ditetradecanoyl, n-C14:0) + Diphosphate | cytosol | - | WP_089355959.1 | -
2AGPGAT141: 2-acyl-glycerophospho-glycerol acyltransferase (n-C14:1) | 2-Acyl-sn-glycero-3-phosphoglycerol (n-C14:1) + ATP + Tetradecenoate (n-C14:1) → AMP + Phosphatidylglycerol (ditetradec-7-enoyl, n-C14:1) + Diphosphate | cytosol | - | WP_089355959.1 | -
2AGPGAT161: 2-acyl-glycerophospho-glycerol acyltransferase (n-C16:1) | 2-Acyl-sn-glycero-3-phosphoglycerol (n-C16:1) + ATP + Hexadecenoate (n-C16:1) → AMP + Phosphatidylglycerol (dihexadec-9-enoyl, n-C16:1) + Diphosphate | cytosol | - | WP_089355959.1 | -
2AGPGAT180: 2-acyl-glycerophospho-glycerol acyltransferase (n-C18:0) | 2-Acyl-sn-glycero-3-phosphoglycerol (n-C18:0) + ATP + Octadecanoate (n-C18:0) → AMP + Phosphatidylglycerol (dioctadecanoyl, n-C18:0) + Diphosphate | cytosol | - | WP_089355959.1 | -
2AGPGAT181: 2-acyl-glycerophospho-glycerol acyltransferase (n-C18:1) | 2-Acyl-sn-glycero-3-phosphoglycerol (n-C18:1) + ATP + Octadecenoate (n-C18:1) → AMP + Phosphatidylglycerol (dioctadec-11-enoyl, n-C18:1) + Diphosphate | cytosol | - | WP_089355959.1 | -
GPDDA2: Glycerophosphodiester phosphodiesterase (Glycerophosphoethanolamine) | Sn-Glycero-3-phosphoethanolamine + H2O → Ethanolamine + Glycerol 3-phosphate + H+ | cytosol | 3.1.4.46 | WP_089356692.1 | -
G3PAT120: Glycerol-3-phosphate acyltransferase (C12:0) | Dodecanoyl-ACP (n-C12:0ACP) + Glycerol 3-phosphate → 1-dodecanoyl-sn-glycerol 3-phosphate + Acyl carrier protein | cytosol | 2.3.1.15 | - | -
AGPAT120: 1-tetradecanoyl-sn-glycerol 3-phosphate O-acyltransferase (n-C12:0) | 1-dodecanoyl-sn-glycerol 3-phosphate + Dodecanoyl-ACP (n-C12:0ACP) → Acyl carrier protein + 1,2-didodecanoyl-sn-glycerol 3-phosphate | cytosol | 2.3.1.51 | WP_089356391.1 or WP_089356591.1 | -
DASYN120: CDP-diacylglycerol synthetase (n-C12:0) | CTP + H+ + 1,2-didodecanoyl-sn-glycerol 3-phosphate → CDP-1,2-didodecanoylglycerol + Diphosphate | cytosol | 2.7.7.41 | WP_089355497.1 or WP_089356470.1 | -
PSSA120: Phosphatidylserine syntase (n-C12:0) | CDP-1,2-didodecanoylglycerol + L-Serine → CMP + H+ + Phosphatidylserine (didodecanoyl, n-C12:0) | cytosol | 2.7.8.8 | WP_089356524.1 | -
PSD120: Phosphatidylserine decarboxylase (n-C12:0) | H+ + Phosphatidylserine (didodecanoyl, n-C12:0) → CO2 + Phosphatidylethanolamine (didodecanoyl, n-C12:0) | cytosol | 4.1.1.65 | WP_089355495.1 | -
G3PAT140: Glycerol-3-phosphate acyltransferase (C14:0) | Glycerol 3-phosphate + Myristoyl-ACP (n-C14:0ACP) → 1-tetradecanoyl-sn-glycerol 3-phosphate + Acyl carrier protein | cytosol | 2.3.1.15 | - | -
AGPAT140: 1-tetradecanoyl-sn-glycerol 3-phosphate O-acyltransferase (n-C14:0) | 1-tetradecanoyl-sn-glycerol 3-phosphate + Myristoyl-ACP (n-C14:0ACP) → Acyl carrier protein + 1,2-ditetradecanoyl-sn-glycerol 3-phosphate | cytosol | 2.3.1.51 | WP_089356391.1 or WP_089356591.1 | -
DASYN140: CDP-diacylglycerol synthetase (n-C14:0) | CTP + H+ + 1,2-ditetradecanoyl-sn-glycerol 3-phosphate → CDP-1,2-ditetradecanoylglycerol + Diphosphate | cytosol | 2.7.7.41 | WP_089355497.1 or WP_089356470.1 | -
PSSA140: Phosphatidylserine syntase (n-C14:0) | CDP-1,2-ditetradecanoylglycerol + L-Serine → CMP + H+ + Phosphatidylserine (ditetradecanoyl, n-C14:0) | cytosol | - | WP_089356524.1 | -
PSD140: Phosphatidylserine decarboxylase (n-C14:0) | H+ + Phosphatidylserine (ditetradecanoyl, n-C14:0) → CO2 + Phosphatidylethanolamine (ditetradecanoyl, n-C14:0) | cytosol | - | WP_089355495.1 | -
G3PAT141: Glycerol-3-phosphate acyltransferase (C14:1) | Glycerol 3-phosphate + Cis-tetradec-7-enoyl-[acyl-carrier protein] (n-C14:1) → 1-tetradec-7-enoyl-sn-glycerol 3-phosphate + Acyl carrier protein | cytosol | 2.3.1.15 | - | -
AGPAT141: 1-tetradec-7-enoyl-sn-glycerol 3-phosphate O-acyltransferase (n-C14:1) | 1-tetradec-7-enoyl-sn-glycerol 3-phosphate + Cis-tetradec-7-enoyl-[acyl-carrier protein] (n-C14:1) → Acyl carrier protein + 1,2-ditetradec-7-enoyl-sn-glycerol 3-phosphate | cytosol | 2.3.1.51 | WP_089356391.1 | -
DASYN141: CDP-diacylglycerol synthetase (n-C14:1) | CTP + H+ + 1,2-ditetradec-7-enoyl-sn-glycerol 3-phosphate → CDP-1,2-ditetradec-7-enoylglycerol + Diphosphate | cytosol | 2.7.7.41 | WP_089355497.1 | -
PSSA141: Phosphatidylserine syntase (n-C14:1) | CDP-1,2-ditetradec-7-enoylglycerol + L-Serine → CMP + H+ + Phosphatidylserine (ditetradec-7-enoyl, n-C14:1) | cytosol | - | WP_089356524.1 | -
PSD141: Phosphatidylserine decarboxylase (n-C14:1) | H+ + Phosphatidylserine (ditetradec-7-enoyl, n-C14:1) → CO2 + Phosphatidylethanolamine (ditetradec-7-enoyl, n-C14:1) | cytosol | - | WP_089355495.1 | -
G3PAT160: Glycerol-3-phosphate acyltransferase (C16:0) | Glycerol 3-phosphate + Palmitoyl-ACP (n-C16:0ACP) → 1-hexadecanoyl-sn-glycerol 3-phosphate + Acyl carrier protein | cytosol | 2.3.1.15 | WP_089355713.1 | -
AGPAT160: 1-hexadecanoyl-sn-glycerol 3-phosphate O-acyltransferase (n-C16:0) | 1-hexadecanoyl-sn-glycerol 3-phosphate + Palmitoyl-ACP (n-C16:0ACP) → Acyl carrier protein + 1,2-dihexadecanoyl-sn-glycerol 3-phosphate | cytosol | 2.3.1.51 | WP_089356391.1 or WP_089356591.1 | -
DASYN160: CDP-diacylglycerol synthetase (n-C16:0) | CTP + H+ + 1,2-dihexadecanoyl-sn-glycerol 3-phosphate → CDP-1,2-dihexadecanoylglycerol + Diphosphate | cytosol | 2.7.7.41 | WP_089355497.1 or WP_089356470.1 | -
PGSA160: Phosphatidylglycerol synthase (n-C16:0) | CDP-1,2-dihexadecanoylglycerol + Glycerol 3-phosphate → CMP + H+ + Phosphatidylglycerophosphate (dihexadecanoyl, n-C16:0) | cytosol | 2.7.8.5 | - | -
PGPP160: Phosphatidylglycerol phosphate phosphatase (n-C16:0) | H2O + Phosphatidylglycerophosphate (dihexadecanoyl, n-C16:0) → Phosphatidylglycerol (dihexadecanoyl, n-C16:0) + Phosphate | cytosol | 3.1.3.27 | - | -
PSSA160: Phosphatidylserine syntase (n-C16:0) | CDP-1,2-dihexadecanoylglycerol + L-Serine → CMP + H+ + Phosphatidylserine (dihexadecanoyl, n-C16:0) | cytosol | 2.7.8.8 | WP_089356524.1 | -
PSD160: Phosphatidylserine decarboxylase (n-C16:0) | H+ + Phosphatidylserine (dihexadecanoyl, n-C16:0) → CO2 + Phosphatidylethanolamine (dihexadecanoyl, n-C16:0) | cytosol | 4.1.1.65 | WP_089355495.1 | -
G3PAT161: Glycerol-3-phosphate acyltransferase (C16:1) | Glycerol 3-phosphate + Cis-hexadec-9-enoyl-[acyl-carrier protein] (n-C16:1) → 1-hexadec-9-enoyl-sn-glycerol 3-phosphate + Acyl carrier protein | cytosol | 2.3.1.15 | WP_089355713.1 | -
AGPAT161: 1-hexadec-7-enoyl-sn-glycerol 3-phosphate O-acyltransferase (n-C16:1) | 1-hexadec-9-enoyl-sn-glycerol 3-phosphate + Cis-hexadec-9-enoyl-[acyl-carrier protein] (n-C16:1) → Acyl carrier protein + 1,2-dihexadec-9-enoyl-sn-glycerol 3-phosphate | cytosol | 2.3.1.51 | WP_089356391.1 or WP_089356591.1 | -
DASYN161: CDP-diacylglycerol synthetase (n-C16:1) | CTP + H+ + 1,2-dihexadec-9-enoyl-sn-glycerol 3-phosphate → CDP-1,2-dihexadec-9-enoylglycerol + Diphosphate | cytosol | 2.7.7.41 | WP_089355497.1 or WP_089356470.1 | -
PSSA161: Phosphatidylserine syntase (n-C16:1) | CDP-1,2-dihexadec-9-enoylglycerol + L-Serine → CMP + H+ + Phosphatidylserine (dihexadec-9-enoyl, n-C16:1) | cytosol | 2.7.8.8 | WP_089356524.1 | -
PSD161: Phosphatidylserine decarboxylase (n-C16:1) | H+ + Phosphatidylserine (dihexadec-9-enoyl, n-C16:1) → CO2 + Phosphatidylethanolamine (dihexadec-9enoyl, n-C16:1) | cytosol | 4.1.1.65 | WP_089355495.1 | -
G3PAT180: Glycerol-3-phosphate acyltransferase (C18:0) | Glycerol 3-phosphate + Octadecanoyl-ACP (n-C18:0ACP) → 1-octadecanoyl-sn-glycerol 3-phosphate + Acyl carrier protein | cytosol | 2.3.1.15 | WP_089355713.1 | -
AGPAT180: 1-octadecanoyl-sn-glycerol 3-phosphate O-acyltransferase (n-C18:0) | 1-octadecanoyl-sn-glycerol 3-phosphate + Octadecanoyl-ACP (n-C18:0ACP) → Acyl carrier protein + 1,2-dioctadecanoyl-sn-glycerol 3-phosphate | cytosol | 2.3.1.51 | WP_089356391.1 or WP_089356591.1 | -
DASYN180: CDP-diacylglycerol synthetase (n-C18:0) | CTP + H+ + 1,2-dioctadecanoyl-sn-glycerol 3-phosphate → CDP-1,2-dioctadecanoylglycerol + Diphosphate | cytosol | 2.7.7.41 | WP_089355497.1 or WP_089356470.1 | -
PSSA180: Phosphatidylserine syntase (n-C18:0) | CDP-1,2-dioctadecanoylglycerol + L-Serine → CMP + H+ + Phosphatidylserine (dioctadecanoyl, n-C18:0) | cytosol | 2.7.8.8 | WP_089356524.1 | -
PSD180: Phosphatidylserine decarboxylase (n-C18:0) | H+ + Phosphatidylserine (dioctadecanoyl, n-C18:0) → CO2 + Phosphatidylethanolamine (dioctadecanoyl, n-C18:0) | cytosol | 4.1.1.65 | WP_089355495.1 | -
G3PAT181: Glycerol-3-phosphate acyltransferase (C18:1) | Glycerol 3-phosphate + Cis-octadec-11-enoyl-[acyl-carrier protein] (n-C18:1) → 1-octadec-11-enoyl-sn-glycerol 3-phosphate + Acyl carrier protein | cytosol | 2.3.1.15 | WP_089355713.1 | -
AGPAT181: 1-octadec-7-enoyl-sn-glycerol 3-phosphate O-acyltransferase (n-C18:1) | 1-octadec-11-enoyl-sn-glycerol 3-phosphate + Cis-octadec-11-enoyl-[acyl-carrier protein] (n-C18:1) → Acyl carrier protein + 1,2-dioctadec-11-enoyl-sn-glycerol 3-phosphate | cytosol | 2.3.1.51 | WP_089356391.1 or WP_089356591.1 | -
DASYN181: CDP-diacylglycerol synthetase (n-C18:1) | CTP + H+ + 1,2-dioctadec-11-enoyl-sn-glycerol 3-phosphate → CDP-1,2-dioctadec-11-enoylglycerol + Diphosphate | cytosol | 2.7.7.41 | WP_089355497.1 or WP_089356470.1 | -
PSSA181: Phosphatidylserine syntase (n-C18:1) | CDP-1,2-dioctadec-11-enoylglycerol + L-Serine → CMP + H+ + Phosphatidylserine (dioctadec-11-enoyl, n-C18:1) | cytosol | 2.7.8.8 | WP_089356524.1 | -
PSD181: Phosphatidylserine decarboxylase (n-C18:1) | H+ + Phosphatidylserine (dioctadec-11-enoyl, n-C18:1) → CO2 + Phosphatidylethanolamine (dioctadec-11-enoyl, n-C18:1) | cytosol | 4.1.1.65 | WP_089355495.1 | -
G3PD1: Glycerol-3-phosphate dehydrogenase (NAD) | Glycerol 3-phosphate + NAD+ ⇌ Dihydroxyacetone phosphate + H+ + NADH | cytosol | 1.1.1.94 | WP_089357075.1 or WP_089357990.1 | -
GPDDA4: Glycerophosphodiester phosphodiesterase (Glycerophosphoglycerol) | Glycerophosphoglycerol + H2O → Glycerol + Glycerol 3-phosphate + H+ | cytosol | 3.1.4.46 | WP_089356692.1 | -
PLIPA1G120pp: Phospholipase A1 (phosphatidylglycerol, n-C12:0) (periplasm) | H2O + Phosphatidylglycerol (didodecanoyl, n-C12:0) → 2-Acyl-sn-glycero-3-phosphoglycerol (n-C12:0) + Dodecanoate (n-C12:0) + H+ | periplasm | - | - | -
PLIPA1G140pp: Phospholipase A1 (phosphatidylglycerol, n-C14:0) (periplasm) | H2O + Phosphatidylglycerol (ditetradecanoyl, n-C14:0) → 2-Acyl-sn-glycero-3-phosphoglycerol (n-C14:0) + H+ + Tetradecanoate (n-C14:0) | periplasm | - | - | -
PLIPA1G141pp: Phospholipase A1 (phosphatidylglycerol, n-C14:1) (periplasm) | H2O + Phosphatidylglycerol (ditetradec-7-enoyl, n-C14:1) → 2-Acyl-sn-glycero-3-phosphoglycerol (n-C14:1) + H+ + Tetradecenoate (n-C14:1) | periplasm | - | - | -
PLIPA1G161pp: Phospholipase A1 (phosphatidylglycerol, n-C16:1) (periplasm) | H2O + Phosphatidylglycerol (dihexadec-9-enoyl, n-C16:1) → 2-Acyl-sn-glycero-3-phosphoglycerol (n-C16:1) + H+ + Hexadecenoate (n-C16:1) | periplasm | - | - | -
PLIPA1G180pp: Phospholipase A1 (phosphatidylglycerol, n-C18:0) (periplasm) | H2O + Phosphatidylglycerol (dioctadecanoyl, n-C18:0) → 2-Acyl-sn-glycero-3-phosphoglycerol (n-C18:0) + H+ + Octadecanoate (n-C18:0) | periplasm | - | - | -
PLIPA1G181pp: Phospholipase A1 (phosphatidylglycerol, n-C18:1) (periplasm) | H2O + Phosphatidylglycerol (dioctadec-11-enoyl, n-C18:1) → 2-Acyl-sn-glycero-3-phosphoglycerol (n-C18:1) + H+ + Octadecenoate (n-C18:1) | periplasm | - | - | -
PLIPA2A120pp: Phospholipase A2 (phosphatidate, n-C12:0) (periplasm) | H2O + 1,2-didodecanoyl-sn-glycerol 3-phosphate → 1-dodecanoyl-sn-glycerol 3-phosphate + Dodecanoate (n-C12:0) + H+ | periplasm | 3.1.1.4 | - | -
LPLIPAL1A120pp: Lysophospholipase L1 (2-acylglycerophosphotidate, n-C12:0) (periplasm) | 1-dodecanoyl-sn-glycerol 3-phosphate + H2O → Dodecanoate (n-C12:0) + Glycerol 3-phosphate + H+ | periplasm | 3.1.1.5 | WP_089358331.1 | -
PLIPA2A140pp: Phospholipase A2 (phosphatidate, n-C14:0) (periplasm) | H2O + 1,2-ditetradecanoyl-sn-glycerol 3-phosphate → 1-tetradecanoyl-sn-glycerol 3-phosphate + H+ + Tetradecanoate (n-C14:0) | periplasm | 3.1.1.4 | - | -
LPLIPAL1A140pp: Lysophospholipase L1 (2-acylglycerophosphotidate, n-C14:0) (periplasm) | 1-tetradecanoyl-sn-glycerol 3-phosphate + H2O → Glycerol 3-phosphate + H+ + Tetradecanoate (n-C14:0) | periplasm | 3.1.1.5 | WP_089358331.1 | -
PLIPA2A141pp: Phospholipase A2 (phosphatidate, n-C14:1) (periplasm) | H2O + 1,2-ditetradec-7-enoyl-sn-glycerol 3-phosphate → 1-tetradec-7-enoyl-sn-glycerol 3-phosphate + H+ + Tetradecenoate (n-C14:1) | periplasm | 3.1.1.4 | - | -
LPLIPAL1A141pp: Lysophospholipase L1 (2-acylglycerophosphotidate, n-C14:1) (periplasm) | 1-tetradec-7-enoyl-sn-glycerol 3-phosphate + H2O → Glycerol 3-phosphate + H+ + Tetradecenoate (n-C14:1) | periplasm | 3.1.1.5 | WP_089358331.1 | -
PLIPA2A160pp: Phospholipase A2 (phosphatidate, n-C16:0) (periplasm) | H2O + 1,2-dihexadecanoyl-sn-glycerol 3-phosphate → 1-hexadecanoyl-sn-glycerol 3-phosphate + H+ + Hexadecanoate (n-C16:0) | periplasm | 3.1.1.4 | - | -
LPLIPAL1A160pp: Lysophospholipase L1 (2-acylglycerophosphotidate, n-C16:0) (periplasm) | 1-hexadecanoyl-sn-glycerol 3-phosphate + H2O → Glycerol 3-phosphate + H+ + Hexadecanoate (n-C16:0) | periplasm | 3.1.1.5 | WP_089358331.1 | -
PLIPA2A161pp: Phospholipase A2 (phosphatidate, n-C16:1) (periplasm) | H2O + 1,2-dihexadec-9-enoyl-sn-glycerol 3-phosphate → 1-hexadec-9-enoyl-sn-glycerol 3-phosphate + H+ + Hexadecenoate (n-C16:1) | periplasm | - | - | -
LPLIPAL1A161pp: Lysophospholipase L1 (2-acylglycerophosphotidate, n-C16:1) (periplasm) | 1-hexadec-9-enoyl-sn-glycerol 3-phosphate + H2O → Glycerol 3-phosphate + H+ + Hexadecenoate (n-C16:1) | periplasm | - | WP_089358331.1 | -
PLIPA2A180pp: Phospholipase A2 (phosphatidate, n-C18:0) (periplasm) | H2O + 1,2-dioctadecanoyl-sn-glycerol 3-phosphate → 1-octadecanoyl-sn-glycerol 3-phosphate + H+ + Octadecanoate (n-C18:0) | periplasm | 3.1.1.4 | - | -
LPLIPAL1A180pp: Lysophospholipase L1 (2-acylglycerophosphotidate, n-C18:0) (periplasm) | 1-octadecanoyl-sn-glycerol 3-phosphate + H2O → Glycerol 3-phosphate + H+ + Octadecanoate (n-C18:0) | periplasm | 3.1.1.5 | WP_089358331.1 | -
PLIPA2A181pp: Phospholipase A2 (phosphatidate, n-C18:1) (periplasm) | H2O + 1,2-dioctadec-11-enoyl-sn-glycerol 3-phosphate → 1-octadec-11-enoyl-sn-glycerol 3-phosphate + H+ + Octadecenoate (n-C18:1) | periplasm | - | - | -
LPLIPAL1A181pp: Lysophospholipase L1 (2-acylglycerophosphotidate, n-C18:1) (periplasm) | 1-octadec-11-enoyl-sn-glycerol 3-phosphate + H2O → Glycerol 3-phosphate + H+ + Octadecenoate (n-C18:1) | periplasm | - | WP_089358331.1 | -
PLIPA2E120pp: Phospholipase A2 (phosphatidylethanolamine, n-C12:0) (periplasm) | H2O + Phosphatidylethanolamine (didodecanoyl, n-C12:0) → 1-Acyl-sn-glycero-3-phosphoethanolamine (n-C12:0) + Dodecanoate (n-C12:0) + H+ | periplasm | - | - | -
LPLIPAL1E120pp: Lysophospholipase L1 (2-acylglycerophosphoethanolamine, n-C12:0) (periplasm) | 1-Acyl-sn-glycero-3-phosphoethanolamine (n-C12:0) + H2O → Dodecanoate (n-C12:0) + Sn-Glycero-3-phosphoethanolamine + H+ | periplasm | - | WP_089358331.1 | -
PLIPA2E140pp: Phospholipase A2 (phosphatidylethanolamine, n-C14:0) (periplasm) | H2O + Phosphatidylethanolamine (ditetradecanoyl, n-C14:0) → 1-Acyl-sn-glycero-3-phosphoethanolamine (n-C14:0) + H+ + Tetradecanoate (n-C14:0) | periplasm | - | - | -
LPLIPAL1E140pp: Lysophospholipase L1 (2-acylglycerophosphoethanolamine, n-C14:0) (periplasm) | 1-Acyl-sn-glycero-3-phosphoethanolamine (n-C14:0) + H2O → Sn-Glycero-3-phosphoethanolamine + H+ + Tetradecanoate (n-C14:0) | periplasm | - | WP_089358331.1 | -
PLIPA2E141pp: Phospholipase A2 (phosphatidylethanolamine, n-C14:1) (periplasm) | H2O + Phosphatidylethanolamine (ditetradec-7-enoyl, n-C14:1) → 1-Acyl-sn-glycero-3-phosphoethanolamine (n-C14:1) + H+ + Tetradecenoate (n-C14:1) | periplasm | - | - | -
LPLIPAL1E141pp: Lysophospholipase L1 (2-acylglycerophosphoethanolamine, n-C14:1) (periplasm) | 1-Acyl-sn-glycero-3-phosphoethanolamine (n-C14:1) + H2O → Sn-Glycero-3-phosphoethanolamine + H+ + Tetradecenoate (n-C14:1) | periplasm | - | WP_089358331.1 | -
PLIPA2E160pp: Phospholipase A2 (phosphatidylethanolamine, n-C16:0) (periplasm) | H2O + Phosphatidylethanolamine (dihexadecanoyl, n-C16:0) → 1-Acyl-sn-glycero-3-phosphoethanolamine (n-C16:0) + H+ + Hexadecanoate (n-C16:0) | periplasm | - | - | -
LPLIPAL1E160pp: Lysophospholipase L1 (2-acylglycerophosphoethanolamine, n-C16:0) (periplasm) | 1-Acyl-sn-glycero-3-phosphoethanolamine (n-C16:0) + H2O → Sn-Glycero-3-phosphoethanolamine + H+ + Hexadecanoate (n-C16:0) | periplasm | - | WP_089358331.1 | -
PLIPA2E161pp: Phospholipase A2 (phosphatidylethanolamine, n-C16:1) (periplasm) | H2O + Phosphatidylethanolamine (dihexadec-9enoyl, n-C16:1) → 1-Acyl-sn-glycero-3-phosphoethanolamine (n-C16:1) + H+ + Hexadecenoate (n-C16:1) | periplasm | - | - | -
LPLIPAL1E161pp: Lysophospholipase L1 (2-acylglycerophosphoethanolamine, n-C16:1) (periplasm) | 1-Acyl-sn-glycero-3-phosphoethanolamine (n-C16:1) + H2O → Sn-Glycero-3-phosphoethanolamine + H+ + Hexadecenoate (n-C16:1) | periplasm | - | WP_089358331.1 | -
PLIPA2E180pp: Phospholipase A2 (phosphatidylethanolamine, n-C18:0) (periplasm) | H2O + Phosphatidylethanolamine (dioctadecanoyl, n-C18:0) → 1-Acyl-sn-glycero-3-phosphoethanolamine (n-C18:0) + H+ + Octadecanoate (n-C18:0) | periplasm | - | - | -
LPLIPAL1E180pp: Lysophospholipase L1 (2-acylglycerophosphoethanolamine, n-C18:0) (periplasm) | 1-Acyl-sn-glycero-3-phosphoethanolamine (n-C18:0) + H2O → Sn-Glycero-3-phosphoethanolamine + H+ + Octadecanoate (n-C18:0) | periplasm | - | WP_089358331.1 | -
PLIPA2E181pp: Phospholipase A2 (phosphatidylethanolamine, n-C18:1) (periplasm) | H2O + Phosphatidylethanolamine (dioctadec-11-enoyl, n-C18:1) → 1-Acyl-sn-glycero-3-phosphoethanolamine (n-C18:1) + H+ + Octadecenoate (n-C18:1) | periplasm | - | - | -
LPLIPAL1E181pp: Lysophospholipase L1 (2-acylglycerophosphoethanolamine, n-C18:1) (periplasm) | 1-Acyl-sn-glycero-3-phosphoethanolamine (n-C18:1) + H2O → Sn-Glycero-3-phosphoethanolamine + H+ + Octadecenoate (n-C18:1) | periplasm | - | WP_089358331.1 | -
PLIPA2G160pp: Phospholipase A2 (phosphatidylglycerol, n-C16:0) (periplasm) | H2O + Phosphatidylglycerol (dihexadecanoyl, n-C16:0) → 1-Acyl-sn-glycero-3-phosphoglycerol (n-C16:0) + H+ + Hexadecanoate (n-C16:0) | periplasm | - | - | -
LPLIPAL1G160pp: Lysophospholipase L1 (2-acylglycerophosphoglycerol, n-C16:0) (periplasm) | 1-Acyl-sn-glycero-3-phosphoglycerol (n-C16:0) + H2O → Glycerophosphoglycerol + H+ + Hexadecanoate (n-C16:0) | periplasm | - | WP_089358331.1 | -